O-Antigen repeat unit biosynthesis - Prodigiosinella confusarubida ATCC 39006
KEGG pathway sera00542
Organism: Prodigiosinella confusarubida ATCC 39006 (Prokaryotes > Bacteria > Enterobacteria > Prodigiosinella)
The steps and any description are KEGG's general ones. This genome's genes are matched to them by orthology.
Class: Metabolism > Glycan biosynthesis and metabolism

O-antigen is a repetitive glycan polymer synthesized as the most variable part in the lipopolysaccharide (LPS) biosynthesis (map00541). Structural diversity of O-antigen repeat units results from genetic diversity as summarized here for completely sequenced Escherichia coli genomes, many of which are for pathogenic strains.

Genes
* Ser39006_003810: UDP-N-acetylglucosamine--undecaprenyl-phosphate N-acetylglucosaminephosphotransferase [K02851; EC 2.7.8.33, 2.7.8.35]
